Biotin biosynthesis in Sphingobium fluviale

Class: Cofactor biosynthesis. Proteins placed by automatic annotation (unreviewed entries).

Sub-pathway: 7,8-diaminononanoate from 8-amino-7-oxononanoate (SAM route)
Step 1 of 1: adenosylmethionine--8-amino-7-oxononanoate transaminase (EC 2.6.1.62). Genes: bioA (EQG66_04275, A0A4Q1KLW8)
  (8S)-8-amino-7-oxononanoate + S-adenosyl-L-methionine = S-adenosyl-4-methylsulfanyl-2-oxobutanoate + (7R,8S)-7,8-diammoniononanoate [RHEA:16861]

Sub-pathway: biotin from 7,8-diaminononanoate
Step 1 of 2: dethiobiotin synthase (EC 6.3.3.3). Genes: bioD (EQG66_04280, A0A4Q1KK41)
  (7R,8S)-7,8-diammoniononanoate + CO2 + ATP = (4R,5S)-dethiobiotin + ADP + phosphate + 3 H(+) [RHEA:15805]
  (7R,8S)-8-amino-7-(carboxyamino)nonanoate + ATP = (4R,5S)-dethiobiotin + ADP + phosphate + H(+) [RHEA:63684]
Step 2 of 2: biotin synthase (EC 2.8.1.6). Genes: bioB (EQG66_12345, A0A4V1N3A1)
  (4R,5S)-dethiobiotin + (sulfur carrier)-SH + 2 reduced [2Fe-2S]-[ferredoxin] + 2 S-adenosyl-L-methionine = (sulfur carrier)-H + biotin + 2 5'-deoxyadenosine + 2 L-methionine + 2 oxidized [2Fe-2S]-[ferredoxin] [RHEA:22060]

Not placed at a step:
Member: malonyl-[acyl-carrier protein] O-methyltransferase (EC 2.1.1.197). Genes: bioC (EQG66_04640, A0A4V1N3U0)
  malonyl-[ACP] + S-adenosyl-L-methionine = malonyl-[ACP] methyl ester + S-adenosyl-L-homocysteine [RHEA:17105]
